CTP biosynthesis via de novo pathway in Temnothorax curvispinosus

Class: Pyrimidine metabolism. Proteins placed by automatic annotation (unreviewed entries).

Sub-pathway: CTP from UDP
Step 2 of 2: CTP synthase (glutamine hydrolyzing) (EC 6.3.4.2). Genes: LOC112460063 (A0A6J1QD81)
  UTP + L-glutamine + ATP + H2O = CTP + L-glutamate + ADP + phosphate + 2 H(+) [RHEA:26426]
